One subsystem of Path2Models BMID000000141450, a genome-scale metabolic model of Alteromonas sp. (strain SN2): 12 reactions and 21 genes.
The model assigns no subsystems; reactions are grouped by the KEGG pathway of their KEGG reaction, so a group may be only a fragment of its pathway. Arrows are two-way because the pipeline did not curate directions.

- H2O + crotonoyl-CoA(4-) <=> (S)-3-hydroxybutanoyl-CoA(4-) in the intracellular. (S)-3-Hydroxybutanoyl-CoA hydro-lyase (EC 4.2.1.-, 4.2.1.116, 4.2.1.17, 4.2.1.55), encoded by AMBT_RS03315 or AMBT_RS04845 or fadJ or fadB or MetaCyc_GHV1_680_MONOMER or MetaCyc_GHV1_989_MONOMER or MetaCyc_GHV1_1144_MONOMER or MetaCyc_GHV1_1547_MONOMER or MetaCyc_GHV1_1808_MONOMER or MetaCyc_GHV1_2061_MONOMER.
- H2O + 4-nitrophenyl phosphate <=> H(+) + 4-nitrophenolate + phosphate in the intracellular. 4-Nitrophenyl phosphate phosphohydrolase (EC 3.1.3.1, 3.1.3.2, 3.1.3.41), encoded by AMBT_RS03680 or AMBT_RS05135 or AMBT_RS05140 or AMBT_RS18795.
- H2O + benzamide <=> NH4(+) + benzoate in the intracellular. Acylamide aminohydrolase (EC 3.5.1.13, 3.5.1.4, 3.5.5.1), encoded by AMBT_RS20655.
- 3 H(+) + NADH(2-) + anthranilate + dioxygen <=> CO(2) + NH4(+) + catechol + NAD(+) in the intracellular. Anthranilate,NADH:oxygen oxidoreductase (1,2-hydroxylating, deaminating, decarboxylating) (EC 1.14.12.1), encoded by AMBT_RS17580 or AMBT_RS17665 or AMBT_RS17670 or AMBT_RS17675.
- 3 H(+) + anthranilate + dioxygen + NADPH <=> CO(2) + NH4(+) + catechol + NADP(+) in the intracellular. Anthranilate,NADPH:oxygen oxidoreductase (1,2-hydroxylating, deaminating, decarboxylating) (EC 1.14.12.1), encoded by AMBT_RS17580 or AMBT_RS17665 or AMBT_RS17670 or AMBT_RS17675.
- H(+) + 2-oxo-2H-pyran-4,6-dicarboxylate + NADPH <=> 4-carboxy-2-hydroxymuconate semialdehyde hemiacetal + NADP(+) in the intracellular. 4-carboxy-2-hydroxymuconate semialdehyde hemiacetal:NADP+ 2-oxidoreductase (EC 1.1.1.312, 1.2.1.45), no gene assigned.
- 4-carboxy-2-hydroxymuconate semialdehyde hemiacetal <=> 4-Carboxy-2-hydroxymuconate semialdehyde in the intracellular. 2-Hydroxy-2-hydropyrone-4,6-dicarboxylate lyase (decyclizing) (EC 5.5.1.1), no gene assigned.
- H(+) + 4-Carboxy-2-hydroxymuconate semialdehyde <=> 3,4-dihydroxybenzoate + dioxygen in the intracellular. Protocatechuate:oxygen 4,5-oxidoreductase (decyclizing) (EC 1.13.11.8), encoded by AMBT_RS17565 or MetaCyc_GHV1_3589_MONOMER.
- H(+) + 2-oxo-2H-pyran-4,6-dicarboxylate + methanol <=> 3-O-methylgallate + dioxygen in the intracellular. 3-O-Methylgallate:oxygen 4,5-oxidoreductase (decyclizing) (EC 1.13.11.-, 1.13.11.8), encoded by AMBT_RS17565.
- H(+) + 4-carboxy-2-hydroxy-6-methoxy-6-oxohexa-2,4-dienoate <=> 3-O-methylgallate + dioxygen in the intracellular. 3-O-methylgallate:oxygen 3,4-oxidoreductase (decyclizing) (EC 1.13.11.-, 1.13.11.8), encoded by AMBT_RS17565.
- 2 H(+) + (1E)-4-oxobut-1-ene-1,2,4-tricarboxylate <=> dioxygen + gallate in the intracellular. Gallate:oxygen 4,5-oxidoreductase (decyclizing) (EC 1.13.11.57, 1.13.11.8), encoded by AMBT_RS17565.
- H(+) + (1E)-4-oxobut-1-ene-1,2,4-tricarboxylate <=> 2-oxo-2H-pyran-4,6-dicarboxylate + H2O in the intracellular. 2-pyrone-4,6-dicarboxylate lactonohydrolase (EC 3.1.1.57), no gene assigned.

Genes: AMBT_RS03315, AMBT_RS04845, fadJ, fadB, MetaCyc_GHV1_680_MONOMER, MetaCyc_GHV1_989_MONOMER, MetaCyc_GHV1_1144_MONOMER, MetaCyc_GHV1_1547_MONOMER, MetaCyc_GHV1_1808_MONOMER, MetaCyc_GHV1_2061_MONOMER, AMBT_RS17565, MetaCyc_GHV1_3589_MONOMER, AMBT_RS03680, AMBT_RS05135, AMBT_RS05140, AMBT_RS18795, AMBT_RS17580, AMBT_RS17665, AMBT_RS17670, AMBT_RS17675, AMBT_RS20655

Subsystem: Aminobenzoate degradation